# Cysteine and methionine metabolism - Kluyvera ascorbata
KEGG pathway kas00270
Organism: Kluyvera ascorbata (Prokaryotes > Bacteria > Enterobacteria > Kluyvera)
Projected from a reference pathway through KEGG orthologs, so not all of it need apply to this organism.
Class: Metabolism > Amino acid metabolism

Cysteine and methionine are sulfur-containing amino acids. Cysteine is synthesized from serine through different pathways in different organism groups. In bacteria and plants, cysteine is converted from serine (via acetylserine) by transfer of hydrogen sulfide. In animals, methionine-derived homocysteine is used as sulfur source and its condensation product with serine (cystathionine) is converted to cysteine. Cysteine is metabolized to pyruvate in multiple routes. Methionine is an essential amino acid, which animals cannot synthesize. In bacteria and plants, methionine is synthesized from aspartate. S-Adenosylmethionine (SAM), synthesized from methionine and ATP, is a methyl group donor in many important transfer reactions including DNA methylation for regulation of gene expression. SAM may also be used to regenerate methionine in the methionine salvage pathway.

[Methionine biosynthesis, aspartate => homoserine => methionine (module M00017, complete in this genome)]
Step 1: L-Aspartate => 4-Phospho-L-aspartate. ATP + L-Aspartate <=> ADP + 4-Phospho-L-aspartate (R00480, EC 2.7.2.4). Catalysed by aspartate kinase: KATP_18370, lysC (KATP_42480); bifunctional aspartokinase / homoserine dehydrogenase 1: thrA (KATP_38800); bifunctional aspartokinase / homoserine dehydrogenase 2: metL (KATP_44200).
Step 2: 4-Phospho-L-aspartate => L-Aspartate 4-semialdehyde. L-Aspartate 4-semialdehyde + Orthophosphate + NADP+ <=> 4-Phospho-L-aspartate + NADPH + H+ (R02291, EC 1.2.1.11). Catalysed by aspartate-semialdehyde dehydrogenase: asd (KATP_03040).
Step 3: L-Aspartate 4-semialdehyde <=> L-Homoserine. L-Homoserine + NAD+ <=> L-Aspartate 4-semialdehyde + NADH + H+ (R01773, EC 1.1.1.3). Catalysed by bifunctional aspartokinase / homoserine dehydrogenase 1: thrA; bifunctional aspartokinase / homoserine dehydrogenase 2: metL. Alternatively: L-Homoserine + NADP+ <=> L-Aspartate 4-semialdehyde + NADPH + H+ (R01775, EC 1.1.1.3). Catalysed by bifunctional aspartokinase / homoserine dehydrogenase 1: thrA; bifunctional aspartokinase / homoserine dehydrogenase 2: metL.
Step 4: L-Homoserine <=> O-Succinyl-L-homoserine. Succinyl-CoA + L-Homoserine <=> CoA + O-Succinyl-L-homoserine (R01777, EC 2.3.1.46). Catalysed by homoserine O-succinyltransferase/O-acetyltransferase: metA (KATP_42610).
Step 5: O-Succinyl-L-homoserine => L-Cystathionine. O-Succinyl-L-homoserine + L-Cysteine <=> L-Cystathionine + Succinate (R03260, EC 2.5.1.48). Catalysed by cystathionine gamma-synthase: KATP_44210, KATP_47440.
Step 6: From the product of step 3: L-Homoserine => O-Phospho-L-homoserine. ATP + L-Homoserine <=> ADP + O-Phospho-L-homoserine (R01771, EC 2.7.1.39). Catalysed by homoserine kinase: thrB (KATP_38790).
Step 7: O-Phospho-L-homoserine => L-Cystathionine. Reaction R13363. No gene is listed for this step.
Step 8: L-Cystathionine => L-Homocysteine. L-Cystathionine + H2O <=> L-Homocysteine + Ammonia + Pyruvate (R01286, EC 4.4.1.13). Catalysed by cysteine-S-conjugate beta-lyase: KATP_06910, metC (KATP_11670); cysteine-S-conjugate beta-lyase: KATP_05550, KATP_23350.
Step 9: L-Homocysteine => L-Methionine. 5-Methyltetrahydrofolate + L-Homocysteine <=> Tetrahydrofolate + L-Methionine (R00946, EC 2.1.1.13). Catalysed by 5-methyltetrahydrofolate--homocysteine methyltransferase: metH (KATP_42560). Alternatively: 5-Methyltetrahydropteroyltri-L-glutamate + L-Homocysteine <=> Tetrahydropteroyltri-L-glutamate + L-Methionine (R04405, EC 2.1.1.14). Catalysed by 5-methyltetrahydropteroyltriglutamate--homocysteine methyltransferase: KATP_12600, metE (KATP_43200).

[Cysteine biosynthesis, serine => cysteine (module M00021, complete in this genome)]
Step 1: L-Serine <=> O-Acetyl-L-serine. L-Serine + Acetyl-CoA <=> O-Acetyl-L-serine + CoA (R00586, EC 2.3.1.30). Catalysed by serine O-acetyltransferase: cysE (KATP_01530).
Step 2: O-Acetyl-L-serine + Hydrogen sulfide => L-Cysteine. O-Acetyl-L-serine + Hydrogen sulfide <=> L-Cysteine + Acetate (R00897, EC 2.5.1.47). Catalysed by cysteine synthase: cysK (KATP_12350), KATP_34180.

[Cysteine biosynthesis, methionine => cysteine (module M00609, partly present)]
Step 1: L-Methionine => S-Adenosyl-L-methionine. Orthophosphate + Diphosphate + S-Adenosyl-L-methionine <=> ATP + L-Methionine + H2O (R00177, EC 2.5.1.6). Catalysed by S-adenosylmethionine synthetase: metK (KATP_07510).
Step 2: S-Adenosyl-L-methionine => S-Adenosyl-L-homocysteine. Reaction R10404. No gene is listed for this step.
Step 3: S-Adenosyl-L-homocysteine => S-Ribosyl-L-homocysteine. S-Adenosyl-L-homocysteine + H2O <=> S-Ribosyl-L-homocysteine + Adenine (R00194, EC 3.2.2.9). Catalysed by adenosylhomocysteine nucleosidase: mtnN (KATP_37140).
Step 4: S-Ribosyl-L-homocysteine => L-Homocysteine. S-Ribosyl-L-homocysteine <=> (S)-4,5-Dihydroxypentane-2,3-dione + L-Homocysteine (R01291, EC 4.4.1.21). Catalysed by S-ribosylhomocysteine lyase: luxS (KATP_10150).
Step 5: L-Homocysteine => L-Cystathionine. Reaction R10305. No gene is listed for this step.
Step 6: L-Cystathionine <=> L-Cysteine. Reaction R01001. No gene is listed for this step.

[Further reactions]
5'-Methylthioadenosine => 5-Methylthio-D-ribose. 5'-Methylthioadenosine + H2O <=> Adenine + 5-Methylthio-D-ribose (R01401, EC 3.2.2.9). Catalysed by adenosylhomocysteine nucleosidase: mtnN.
5'-Methylthioadenosine => S-Methyl-5-thio-D-ribose 1-phosphate. 5'-Methylthioadenosine + Orthophosphate <=> Adenine + S-Methyl-5-thio-D-ribose 1-phosphate (R01402, EC 2.4.2.28). Catalysed by purine-nucleoside/S-methyl-5'-thioadenosine phosphorylase / adenosine deaminase: KATP_10810.
4-Methylthio-2-oxobutanoic acid => L-Methionine. 4-Methylthio-2-oxobutanoic acid + L-Glutamate <=> L-Methionine + 2-Oxoglutarate (R07396, EC 2.6.1.57). Catalysed by aromatic-amino-acid transaminase: tyrB (KATP_42170).
S-Adenosyl-L-methionine => S-Adenosyl-L-homocysteine. S-Adenosyl-L-methionine + DNA cytosine <=> S-Adenosyl-L-homocysteine + 5-Methylcytosine in DNA (R04858, EC 2.1.1.37). Catalysed by DNA (cytosine-5)-methyltransferase 1: KATP_06140, KATP_16580, KATP_39940, KATP_49660, KATP_49950, KATP_50030.
L-Homocysteine => L-Methionine. S-Methyl-L-methionine + L-Homocysteine <=> 2 L-Methionine (R11063, EC 2.1.1.10). Catalysed by homocysteine S-methyltransferase: mmuM (KATP_35060).
L-Homoserine => O-Acetyl-L-homoserine. Acetyl-CoA + L-Homoserine <=> CoA + O-Acetyl-L-homoserine (R01776, EC 2.3.1.31). Catalysed by homoserine O-succinyltransferase/O-acetyltransferase: metA.
O-Acetyl-L-homoserine => L-Homocysteine. O-Acetyl-L-homoserine + Thiosulfate + Thioredoxin + H+ <=> L-Homocysteine + Sulfite + Thioredoxin disulfide + Acetate (R02026). Catalysed by cystathionine gamma-synthase: KATP_44210, KATP_47440.
O-Acetyl-L-homoserine => L-Cystathionine. O-Acetyl-L-homoserine + L-Cysteine <=> L-Cystathionine + Acetate (R03217, EC 2.5.1.48). Catalysed by cystathionine gamma-synthase: KATP_44210, KATP_47440.
O-Succinyl-L-homoserine => 2-Oxobutanoate. O-Succinyl-L-homoserine + H2O <=> 2-Oxobutanoate + Succinate + Ammonia (R00999, EC 2.5.1.48). Catalysed by cystathionine gamma-synthase: KATP_44210, KATP_47440.
2-Oxobutanoate <=> (S)-2-Aminobutanoate. (S)-2-Aminobutanoate + 2-Oxoglutarate <=> 2-Oxobutanoate + L-Glutamate (R10991, EC 2.6.1.42). Catalysed by branched-chain amino acid aminotransferase: ilvE (KATP_43870).
(S)-2-Aminobutanoate => gamma-L-Glutamyl-L-2-aminobutyrate. ATP + L-Glutamate + (S)-2-Aminobutanoate <=> ADP + Orthophosphate + gamma-L-Glutamyl-L-2-aminobutyrate (R10993, EC 6.3.2.2). Catalysed by glutamate---cysteine ligase: gshA (KATP_10140).
O-Succinyl-L-homoserine => L-Homocysteine. O-Succinyl-L-homoserine + Hydrogen sulfide <=> L-Homocysteine + Succinate (R01288, EC 2.5.1.48). Catalysed by cystathionine gamma-synthase: KATP_44210, KATP_47440.
L-Cysteine <=> Pyruvate. L-Cysteine + H2O <=> Hydrogen sulfide + Pyruvate + Ammonia (R00782, EC 4.4.1.13, 4.4.1.28). Catalysed by cysteine-S-conjugate beta-lyase: KATP_06910, metC; cysteine-S-conjugate beta-lyase: KATP_05550, KATP_23350; L-cysteine desulfidase: KATP_34180.
3-Sulfino-L-alanine => 3-Sulfinylpyruvate. 3-Sulfino-L-alanine + 2-Oxoglutarate <=> 3-Sulfinylpyruvate + L-Glutamate (R02619, EC 2.6.1.1). Catalysed by aspartate aminotransferase: KATP_29810.
Mercaptopyruvate => 3-Mercaptolactate. 3-Mercaptolactate + NAD+ <=> Mercaptopyruvate + NADH + H+ (R03104, EC 1.1.1.27). Catalysed by L-lactate dehydrogenase: ldh2 (KATP_23000).
Mercaptopyruvate => Pyruvate. Mercaptopyruvate + Thioredoxin <=> Hydrogen sulfide + Pyruvate + Thioredoxin disulfide (R03105, EC 2.8.1.2). Catalysed by thiosulfate/3-mercaptopyruvate sulfurtransferase: sseA (KATP_11500).
L-Cysteine <=> Mercaptopyruvate. L-Cysteine + 2-Oxoglutarate <=> Mercaptopyruvate + Glutamate (R00896, EC 2.6.1.1). Catalysed by aspartate aminotransferase: KATP_29810.
L-Cysteate <=> 3-Sulfopyruvate. L-Cysteate + 2-Oxoglutarate <=> 3-Sulfopyruvate + L-Glutamate (R02433, EC 2.6.1.1). Catalysed by aspartate aminotransferase: KATP_29810.
L-Cysteate => HSO3- + Pyruvate. L-Cysteate + H2O <=> Pyruvate + HSO3- + Ammonia (R07634, EC 4.4.1.25). Catalysed by L-cysteate sulfo-lyase: KATP_41030.
L-Cysteine <=> D-Cysteine (R00903, EC 5.1.1.10). Catalysed by amino-acid racemase: KATP_08480.
D-Cysteine => Pyruvate. D-Cysteine + H2O <=> Hydrogen sulfide + Ammonia + Pyruvate (R01874, EC 4.4.1.15). Catalysed by D-cysteine desulfhydrase: dcyD (KATP_16890).
L-Cystine => Thiocysteine. L-Cystine + H2O <=> Pyruvate + Ammonia + Thiocysteine (R02408, EC 4.4.1.13). Catalysed by cysteine-S-conjugate beta-lyase: KATP_06910, metC; cysteine-S-conjugate beta-lyase: KATP_05550, KATP_23350.
L-Serine => Dehydroalanine. L-Serine <=> Dehydroalanine + H2O (R00590, EC 4.3.1.17). Catalysed by L-serine dehydratase: KATP_09080, KATP_18070.
O-Phospho-L-serine <=> 3-Phosphonooxypyruvate. O-Phospho-L-serine + 2-Oxoglutarate <=> 3-Phosphonooxypyruvate + L-Glutamate (R04173, EC 2.6.1.52). Catalysed by phosphoserine aminotransferase: serC (KATP_30010).
3-Phosphonooxypyruvate <=> 3-Phospho-D-glycerate. 3-Phospho-D-glycerate + NAD+ <=> 3-Phosphonooxypyruvate + NADH + H+ (R01513, EC 1.1.1.95). Catalysed by D-3-phosphoglycerate dehydrogenase / 2-oxoglutarate reductase: KATP_07810.
O-Phospho-L-serine => L-Cysteine. O-Phospho-L-serine + Hydrogen sulfide <=> L-Cysteine + Orthophosphate (R07274, EC 2.5.1.47). Catalysed by cysteine synthase: cysK, KATP_34180.
O-Acetyl-L-serine => S-Sulfo-L-cysteine. O-Acetyl-L-serine + Thiosulfate <=> S-Sulfo-L-cysteine + Acetate (R03132, EC 2.5.1.144). Catalysed by S-sulfo-L-cysteine synthase (O-acetyl-L-serine-dependent): cysM (KATP_12260).
L-Methionine S-oxide => L-Methionine. L-Methionine + Thioredoxin disulfide + H2O <=> L-Methionine S-oxide + Thioredoxin (R02025, EC 1.8.4.14). Catalysed by L-methionine (R)-S-oxide reductase: KATP_17830.
(2R)-3-Sulfolactate <=> 3-Sulfopyruvate. (2R)-3-Sulfolactate + NAD+ <=> 3-Sulfopyruvate + NADH + H+ (R07136, EC 1.1.1.37). Catalysed by malate dehydrogenase: mdh (KATP_04750).
D-Cysteate + H2O <=> Pyruvate + HSO3- + Ammonia (R13759). Catalysed by L-cysteate sulfo-lyase: KATP_41030.

[Compounds on the reference map, across all species]
S-Adenosyl-L-methionine; S-Adenosyl-L-homocysteine; Pyruvate; L-Alanine; L-Aspartate; Glutathione; Sulfate; L-Serine; L-Methionine; Sulfite; L-Cysteine; 2-Oxobutanoate; L-Homocysteine; 5'-Methylthioadenosine; 3-Phospho-D-glycerate; L-Homoserine; Hydrogen sulfide; Methanethiol; L-Aspartate 4-semialdehyde; L-Cystine; L-Cysteate; 3-Sulfino-L-alanine; D-Cysteine; Mercaptopyruvate; O-Acetyl-L-serine; O-Phospho-L-serine; O-Acetyl-L-homoserine; O-Phospho-L-homoserine; O-Succinyl-L-homoserine; S-Adenosylmethioninamine; 4-Methylthio-2-oxobutanoic acid; 1-Aminocyclopropane-1-carboxylate; L-Homocystine; Thiocysteine; Dehydroalanine; L-Cystathionine; (S)-2-Aminobutanoate; L-Methionine S-oxide; 4-Phospho-L-aspartate; 5-Methylthio-D-ribose; N-Formylmethionine; 3-Phosphonooxypyruvate; S-Inosyl-L-homocysteine; S-Ribosyl-L-homocysteine; S-Methyl-5-thio-D-ribose 1-phosphate; S-Methyl-5-thio-D-ribulose 1-phosphate; Nicotianamine; Aminoacyl-L-methionine; S-Glutathionyl-L-cysteine; 3-Sulfinylpyruvate; 3-Sulfopyruvate; 3-Mercaptolactate; S-Sulfo-L-cysteine; Ethylene; 3-(Methylthio)propanoate; Sulfur dioxide; 1-Deoxy-D-xylulose 5-phosphate; HSO3-; (S)-3-Sulfolactate; (2R)-3-Sulfolactate; 1,2-Dihydroxy-5-(methylthio)pent-1-en-3-one; 2,3-Diketo-5-methylthiopentyl-1-phosphate; 2-Hydroxy-3-keto-5-methylthiopentenyl-1-phosphate; N-Acyl-L-homoserine lactone; 5'-S-Methyl-5'-thioinosine; gamma-L-Glutamyl-L-2-aminobutyrate; Ophthalmate; S-Methyl-1-thio-D-xylulose 5-phosphate

[Modules complete in this genome]
Cysteine biosynthesis, serine => cysteine (M00021)
Methionine biosynthesis, aspartate => homoserine => methionine (M00017)

[Related pathways]
Glycolysis / Gluconeogenesis; Alanine, aspartate and glutamate metabolism; Glycine, serine and threonine metabolism; Valine, leucine and isoleucine biosynthesis; Taurine and hypotaurine metabolism; Glutathione metabolism; Pyruvate metabolism; Propanoate metabolism; Pantothenate and CoA biosynthesis; Terpenoid backbone biosynthesis; Sulfur metabolism
